Folate biosynthesis - Mycobacterium simiae
KEGG pathway msim00790
Organism: Mycobacterium simiae (Prokaryotes > Bacteria > Actinomycetota > Mycobacterium)
Projected from a reference pathway through KEGG orthologs, so not all of it need apply to this organism.
Class: Metabolism > Metabolism of cofactors and vitamins

Tetrahydrofolate biosynthesis, GTP => THF (module M00126, partly present):
Step 1: GTP => Formamidopyrimidine nucleoside triphosphate. GTP + H2O <=> Formamidopyrimidine nucleoside triphosphate (R00428, EC 3.5.4.16). Catalysed by GTP cyclohydrolase IA: folE (MSIM_28590).
Step 2: Formamidopyrimidine nucleoside triphosphate => 2,5-Diaminopyrimidine nucleoside triphosphate. Formamidopyrimidine nucleoside triphosphate + H2O <=> 2,5-Diaminopyrimidine nucleoside triphosphate + Formate (R05046, EC 3.5.4.16). Catalysed by GTP cyclohydrolase IA: folE.
Step 3: 2,5-Diaminopyrimidine nucleoside triphosphate <=> 2,5-Diamino-6-(5'-triphosphoryl-3',4'-trihydroxy-2'-oxopentyl)-amino-4-oxopyrimidine (R05048, EC 3.5.4.16). Catalysed by GTP cyclohydrolase IA: folE.
Step 4: 2,5-Diamino-6-(5'-triphosphoryl-3',4'-trihydroxy-2'-oxopentyl)-amino-4-oxopyrimidine => 7,8-Dihydroneopterin 3'-triphosphate. 7,8-Dihydroneopterin 3'-triphosphate + H2O <=> 2,5-Diamino-6-(5'-triphosphoryl-3',4'-trihydroxy-2'-oxopentyl)-amino-4-oxopyrimidine (R04639, EC 3.5.4.16). Catalysed by GTP cyclohydrolase IA: folE.
Step 5: 7,8-Dihydroneopterin 3'-triphosphate => Dihydroneopterin phosphate. Reaction R04638. No gene is listed for this step.
Step 6: Dihydroneopterin phosphate => 7,8-Dihydroneopterin. Reaction R04621. No gene is listed for this step.
Step 7: 7,8-Dihydroneopterin => 6-(Hydroxymethyl)-7,8-dihydropterin. 7,8-Dihydroneopterin <=> Glycolaldehyde + 6-(Hydroxymethyl)-7,8-dihydropterin (R03504, EC 4.1.2.25). Catalysed by 7,8-dihydroneopterin aldolase/epimerase/oxygenase: folB (MSIM_28610).
Step 8: 6-(Hydroxymethyl)-7,8-dihydropterin => 6-Hydroxymethyl-7,8-dihydropterin diphosphate. ATP + 6-(Hydroxymethyl)-7,8-dihydropterin <=> AMP + 6-Hydroxymethyl-7,8-dihydropterin diphosphate (R03503, EC 2.7.6.3). Catalysed by 2-amino-4-hydroxy-6-hydroxymethyldihydropteridine diphosphokinase: folK (MSIM_28620).
Step 9: From the product of step 7: 6-(Hydroxymethyl)-7,8-dihydropterin => Dihydropteroate. 6-(Hydroxymethyl)-7,8-dihydropterin + 4-Aminobenzoate <=> Dihydropteroate + H2O (R03066, EC 2.5.1.15). Catalysed by dihydropteroate synthase: folP1 (MSIM_28600).
Step 10: From the product of step 8: 6-Hydroxymethyl-7,8-dihydropterin diphosphate => Dihydropteroate. 6-Hydroxymethyl-7,8-dihydropterin diphosphate + 4-Aminobenzoate <=> Diphosphate + Dihydropteroate (R03067, EC 2.5.1.15). Catalysed by dihydropteroate synthase: folP1.
Step 11: Dihydropteroate => Dihydrofolate. ATP + Dihydropteroate + L-Glutamate <=> ADP + Orthophosphate + Dihydrofolate (R02237, EC 6.3.2.12, 6.3.2.17). Catalysed by dihydrofolate synthase / folylpolyglutamate synthase: folC (MSIM_41790).
Step 12: Dihydrofolate <=> Tetrahydrofolate. Tetrahydrofolate + NAD+ <=> Dihydrofolate + NADH + H+ (R00936, EC 1.5.1.3). Catalysed by dihydrofolate reductase: folA (MSIM_05510). Alternatively: Tetrahydrofolate + NADP+ <=> Dihydrofolate + NADPH + H+ (R00939, EC 1.5.1.3). Catalysed by dihydrofolate reductase: folA.

Molybdenum cofactor biosynthesis, GTP => molybdenum cofactor (module M00880, partly present):
Step 1: GTP => (8S)-3',8-Cyclo-7,8-dihydroguanosine 5'-triphosphate. GTP + S-Adenosyl-L-methionine + Reduced acceptor <=> (8S)-3',8-Cyclo-7,8-dihydroguanosine 5'-triphosphate + 5'-Deoxyadenosine + L-Methionine + Acceptor (R09394, EC 4.1.99.22). Catalysed by GTP 3',8-cyclase: moaA2 (MSIM_32880).
Step 2: (8S)-3',8-Cyclo-7,8-dihydroguanosine 5'-triphosphate => Precursor Z. (8S)-3',8-Cyclo-7,8-dihydroguanosine 5'-triphosphate + H2O <=> Precursor Z + Diphosphate (R11372, EC 4.6.1.17). Catalysed by cyclic pyranopterin monophosphate synthase: moaC2 (MSIM_32820).
Step 3: Precursor Z => Molybdopterin. Precursor Z + 2 Thiocarboxy-[sulfur-carrier protein] <=> Molybdopterin + 2 Sulfur-carrier protein (R09395, EC 2.8.1.12). Catalysed by molybdopterin synthase catalytic subunit: moaE2 (MSIM_32840).
Step 4: Molybdopterin => Adenylated molybdopterin. Reaction R09726. No gene is listed for this step.
Step 5: Adenylated molybdopterin => Molybdoenzyme molybdenum cofactor. Adenylated molybdopterin + Molybdate <=> Molybdoenzyme molybdenum cofactor + AMP + H2O (R09735, EC 2.10.1.1). Catalysed by molybdopterin molybdotransferase: moeA2 (MSIM_18170), moeA1 (MSIM_35010).

Further reactions:
GTP => 2,5-Diamino-6-(5-phospho-D-ribosylamino)pyrimidin-4(3H)-one. GTP + 4 H2O <=> Formate + 2,5-Diamino-6-(5-phospho-D-ribosylamino)pyrimidin-4(3H)-one + 2 Orthophosphate (R00425, EC 3.5.4.25). Catalysed by 3,4-dihydroxy 2-butanone 4-phosphate synthase / GTP cyclohydrolase II: ribBA (MSIM_02550).
7,8-Dihydroneopterin => 7,8-Dihydroxanthopterin. 7,8-Dihydroneopterin + Oxygen <=> 7,8-Dihydroxanthopterin + Formate + Glycolaldehyde (R11037, EC 1.13.11.81). Catalysed by 7,8-dihydroneopterin aldolase/epimerase/oxygenase: folB.
7,8-Dihydroneopterin <=> 7,8-Dihydromonapterin (R11073, EC 5.1.99.8). Catalysed by 7,8-dihydroneopterin aldolase/epimerase/oxygenase: folB.
Dihydrofolate <=> Folate. Dihydrofolate + NAD+ <=> Folate + NADH + H+ (R02235, EC 1.5.1.3). Catalysed by dihydrofolate reductase: folA.
Folate => Tetrahydrofolate. Tetrahydrofolate + 2 NAD+ <=> Folate + 2 NADH + 2 H+ (R00937, EC 1.5.1.3). Catalysed by dihydrofolate reductase: folA.
Tetrahydrofolate <=> THF-L-glutamate. ATP + Tetrahydrofolate + L-Glutamate <=> ADP + Orthophosphate + THF-L-glutamate (R00942, EC 6.3.2.17). Catalysed by dihydrofolate synthase / folylpolyglutamate synthase: folC.
Folate => Tetrahydrofolate. Tetrahydrofolate + 2 NADP+ <=> Folate + 2 NADPH + 2 H+ (R00940, EC 1.5.1.3). Catalysed by dihydrofolate reductase: folA.
Dihydrofolate <=> Folate. Dihydrofolate + NADP+ <=> Folate + NADPH + H+ (R02236, EC 1.5.1.3). Catalysed by dihydrofolate reductase: folA.
4a-Hydroxytetrahydrobiopterin => Dihydrobiopterin. 4a-Hydroxytetrahydrobiopterin <=> Dihydrobiopterin + H2O (R04734, EC 4.2.1.96). Catalysed by 4a-hydroxytetrahydrobiopterin dehydratase: MSIM_38180.
7,8-Dihydrobiopterin => Tetrahydrobiopterin. Tetrahydrobiopterin + NADP+ <=> 7,8-Dihydrobiopterin + NADPH + H+ (R11765, EC 1.5.1.3). Catalysed by dihydrofolate reductase: folA.
Molybdoenzyme molybdenum cofactor => Guanylyl molybdenum cofactor. Molybdoenzyme molybdenum cofactor + GTP <=> Guanylyl molybdenum cofactor + Diphosphate (R11581, EC 2.7.7.77). Catalysed by molybdenum cofactor guanylyltransferase: mobA (MSIM_41740).
Molybdoenzyme molybdenum cofactor => Cytidylyl molybdenum cofactor. Molybdoenzyme molybdenum cofactor + CTP <=> Cytidylyl molybdenum cofactor + Diphosphate (R11582, EC 2.7.7.76). Catalysed by molybdenum cofactor cytidylyltransferase: MSIM_18990.
Chorismate => 4-Amino-4-deoxychorismate. Chorismate + L-Glutamine <=> 4-Amino-4-deoxychorismate + L-Glutamate (R01716, EC 2.6.1.85). Catalysed by para-aminobenzoate synthetase component II: trpG (MSIM_24960); para-aminobenzoate synthetase component I: MSIM_36140.
4-Amino-4-deoxychorismate => 4-Aminobenzoate. 4-Amino-4-deoxychorismate <=> 4-Aminobenzoate + Pyruvate (R05553, EC 4.1.3.38). Catalysed by 4-amino-4-deoxychorismate lyase: MSIM_30910.
THF-polyglutamate <=> THF-polyglutamate. ATP + THF-polyglutamate(n) + L-Glutamate <=> ADP + Orthophosphate + THF-polyglutamate(n+1) (R04241, EC 6.3.2.17). Catalysed by dihydrofolate synthase / folylpolyglutamate synthase: folC.
